# Cell cycle organisation > DNA replication > telomere replication > telomere integrity maintenance complex > component CTC1

Organism: Spirodela polyrhiza
Source: MapMan bin assignment (PLAZA 5.0)

Genes assigned to this bin (1):
- Spipo4G0071300

Identifier: 13.2.5.2.3
Parent bin: Cell cycle organisation > DNA replication > telomere replication > telomere integrity maintenance complex
